Fxyd6
Organism: Mus musculus (translated from human by orthology)
Identifier: Q9D164
Protein name: FXYD domain-containing ion transport regulator 6

Regulation collected from pathway and interaction resources:
- Gdf9 (Growth/differentiation factor 9) acts on Fxyd6 [Cellinker, EMBRACE, Fantom5, HPRD, Ramilowski2015, SPIKE, iTALK; PMID 16169070]
- E2f4 (Transcription factor E2F4) regulates transcription of Fxyd6 [HTRIdb; PMID 17531812]
- Binding partners, no direction known: Bcar1 [HPRD, SPIKE; PMID 16169070]; Ccdc90b [HPRD, SPIKE; PMID 16169070]; Creb3l1 [HuRI, IntAct; PMID 25416956, 32296183]; Haus2 [HPRD, SPIKE; PMID 16169070, 17145710]; Slc35e1 [HPRD, SPIKE; PMID 16169070]; Svop [HuRI, IntAct; PMID 32296183]; Tle1 [HPRD, SPIKE; PMID 16169070]; Tp53 [HPRD, SPIKE; PMID 16169070, 16713569]; Trim27 [HPRD, SPIKE; PMID 16169070, 16713569]; Unc119 [HPRD, SPIKE; PMID 16169070]